MapMan bin: Cytoskeleton organisation > nuclear dynamics > nuclear shape determination
Species: Solanum tuberosum
Database: MapMan bin assignment (Mercator4 v7, UniTato)
Identifier: 20.4.4
Parent bin: Cytoskeleton organisation > nuclear dynamics
Child terms with annotated genes: Cytoskeleton organisation > nuclear dynamics > nuclear shape determination > lamin-like protein *(CRWN) (3); Cytoskeleton organisation > nuclear dynamics > nuclear shape determination > CRWN-interacting protein *(KAKU4) (2); Cytoskeleton organisation > nuclear dynamics > nuclear shape determination > regulatory factor *(NEAP) (1)

Cytoskeleton organisation > nuclear dynamics > nuclear shape determination > lamin-like protein *(CRWN) (3):
- Soltu.DM.02G027240
- Soltu.DM.02G030010
- Soltu.DM.03G006360

Cytoskeleton organisation > nuclear dynamics > nuclear shape determination > CRWN-interacting protein *(KAKU4) (2):
Soltu.DM.05G025660, Soltu.DM.08G002070

Cytoskeleton organisation > nuclear dynamics > nuclear shape determination > regulatory factor *(NEAP) (1):
- Soltu.DM.01G040890
